IAA biosynthesis I

Organism: Brassica napus
Source: Plant Reactome R-BNA-1119486; GO: obsolete indoleacetic acid biosynthetic process via tryptophan (GO:0009848)

Inferred computationally, by protein orthology, from the curated rice pathway; names of forms and residue numbers follow that pathway's proteins.

Parent pathway: Hormone signaling, transport, and metabolism

Steps, following the curated links (steps without a link are placed after those that make their inputs):

Step 1. Tryptophan aminotransferase
Reaction: 2OG + L-Trp → L-Glu + indole-3-pyruvate
Compartment: cytosol
Enzyme or catalyst: Homologues of Tryptophan aminotransferase (LOC_OS05G07720.1), L-tryptophan:2-oxoglutarate transaminase activity (EC 2.6.1.27)
Where:
  2OG = 2-oxoglutarate(2-)
  L-Trp = L-tryptophan zwitterion
  L-Glu = L-glutamate(1-)
  indole-3-pyruvate = 3-(indol-3-yl)pyruvic acid
  Homologues of Tryptophan aminotransferase (LOC_OS05G07720.1) = any of GSBRNA2T00119371001, LOC106430840, GSBRNA2T00056336001, GSBRNA2T00030731001, LOC106395273, LOC106353777, LOC106375778, LOC106374472
Leads to: step 2

Step 2. Indole-3-pyruvate decarboxylase
Reaction: indole-3-pyruvate → CO2 + indole acetaldehyde
Compartment: cytosol
Enzyme or catalyst: Indole-3-pyruvic acid decarboxylase, indolepyruvate decarboxylase activity (EC 4.1.1.74)
Where:
  indole acetaldehyde = indol-3-ylacetaldehyde
  Indole-3-pyruvic acid decarboxylase = any of Homologues of Indole-3-pyruvic acid decarboxylase (LOC_OS07G49250.1), Homologues of tartronate-semialdehyde synthase
  Homologues of Indole-3-pyruvic acid decarboxylase (LOC_OS07G49250.1) = any of GSBRNA2T00032432001, GSBRNA2T00095381001, LOC106411347, GSBRNA2T00093392001, GSBRNA2T00018580001, GSBRNA2T00057653001, LOC106423972
  Homologues of tartronate-semialdehyde synthase = any of GSBRNA2T00095381001, GSBRNA2T00032432001, LOC106411347, GSBRNA2T00093392001, GSBRNA2T00018580001, GSBRNA2T00057653001, LOC106423972
Leads to: step 8

Step 3. indole-3-pyruvate+O2+NADPH+H+->indole-3-acetate+CO2+NADP++H2O
Reaction: indole-3-pyruvate + O2 + NADPH + H+ → IAA + CO2 + NADP+ + H2O
Compartment: cytosol
Where:
  IAA = indole-3-acetic acid

Step 4. Aromatic-L-amino-acid decarboxylase
Reaction: L-Trp → CO2 + tryptamine
Compartment: cytosol
Enzyme or catalyst: Homologues of Tryptophan decarboxylase (LOC_OS07G25590.1), aromatic-L-amino-acid decarboxylase activity (EC 4.1.1.28)
Where:
  Homologues of Tryptophan decarboxylase (LOC_OS07G25590.1) = any of GSBRNA2T00136938001, GSBRNA2T00120798001, GSBRNA2T00120796001, GSBRNA2T00050766001, GSBRNA2T00115892001, GSBRNA2T00058113001, GSBRNA2T00120806001, LOC111206442, GSBRNA2T00078328001, LOC106357570, GSBRNA2T00073506001
Leads to: step 5, step 6
Leads on, in another pathway, to: Strictosidine synthase (in Secologanin and strictosidine biosynthesis)

Step 5. tryptamine+H2O+O2->ammonia+indole acetaldehyde+H2O2
Reaction: tryptamine + H2O + O2 → NH3 + indole acetaldehyde + H2O2
Compartment: cytosol
Enzyme or catalyst: Homologues of Amine oxidase, primary methylamine oxidase activity (EC 1.4.3.21)
Where:
  Homologues of Amine oxidase = any of GSBRNA2T00019890001, GSBRNA2T00036978001, LOC106398096
Leads to: step 8

Step 6. tryptamine+O2+NADPH->N-hydroxyl-tryptamine+H2O+NADP+
Reaction: tryptamine + O2 + NADPH + H+ → N-hydroxyl-tryptamine + H2O + NADP+
Compartment: cytosol
Enzyme or catalyst: YUCCA like, oxidoreductase activity, acting on paired donors, with incorporation or reduction of molecular oxygen, NAD(P)H as one donor, and incorporation of one atom of oxygen (EC 1.14.13)
Where:
  YUCCA like = any of Homologues of YUCCA like (LOC_OS01G45760.1), Homologues of flavin monooxygenase (LOC_OS01G53200.1)
  Homologues of YUCCA like (LOC_OS01G45760.1) = any of GSBRNA2T00097526001, GSBRNA2T00016888001, GSBRNA2T00121115001, LOC106395116, GSBRNA2T00021917001, GSBRNA2T00020669001, GSBRNA2T00143467001, GSBRNA2T00068741001, LOC106374221
  Homologues of flavin monooxygenase (LOC_OS01G53200.1) = any of GSBRNA2T00120430001, GSBRNA2T00133636001, GSBRNA2T00036252001, GSBRNA2T00014796001, GSBRNA2T00009548001, GSBRNA2T00145972001

Step 7. L-tryptophan+NADPH+O2->indole-3-acetaldoxime+CO2+NADP++H2O
Reaction: L-Trp + NADPH + H+ + O2 → indole-3-acetaldoxime + CO2 + NADP+ + H2O
Compartment: cytosol
Enzyme or catalyst: Homologues of Tryptophan monooxygenase (LOC_OS04G08828.1), tryptophan N-monooxygenase activity (EC 1.14.14.156)
Where:
  indole-3-acetaldoxime = indol-3-ylacetaldehyde oxime
  Homologues of Tryptophan monooxygenase (LOC_OS04G08828.1) = any of GSBRNA2T00075894001, LOC106361376, GSBRNA2T00084663001, GSBRNA2T00067968001, GSBRNA2T00131227001, GSBRNA2T00054164001, LOC106439341, LOC106346773, GSBRNA2T00050235001, GSBRNA2T00032852001, GSBRNA2T00123185001, LOC106410467, LOC106392762, GSBRNA2T00108334001
Leads to: step 8

Step 8. Indole-3-acetaldehyde oxidase
Reaction: indole acetaldehyde + O2 + H2O → IAA + H2O2
Compartment: cytosol
Enzyme or catalyst: Homologues of Indole-3-acetaldehyde oxidase (LOC_OS07G18120.1), indole-3-acetaldehyde oxidase activity (EC 1.2.3.7)
Where:
  Homologues of Indole-3-acetaldehyde oxidase (LOC_OS07G18120.1) = any of GSBRNA2T00046522001, LOC106445448, LOC106376414, LOC106371701, LOC106371001, LOC106402186, GSBRNA2T00061440001, GSBRNA2T00089019001, GSBRNA2T00147251001, GSBRNA2T00001302001

Step 9. indole-3-acetonitrile+H2O->ammonia+indole-3-acetate
Reaction: indole-3-acetonitrile + H2O → NH3 + IAA
Compartment: cytosol
Enzyme or catalyst: Indole-3-acetonitrile nitrilase, nitrilase activity (EC 3.5.5.1)
Where:
  Indole-3-acetonitrile nitrilase = any of Homologues of Indole-3-acetonitrile nitrilase (LOC_OS02G42330.1), Homologues of Indole-3-acetonitrile nitrilase (LOC_OS02G42350.1)
  Homologues of Indole-3-acetonitrile nitrilase (LOC_OS02G42330.1) = any of GSBRNA2T00000574001, LOC106403172, GSBRNA2T00114885001, LOC106427339, Nit2, LOC106387438, LOC106384710
  Homologues of Indole-3-acetonitrile nitrilase (LOC_OS02G42350.1) = any of GSBRNA2T00000574001, LOC106403172, GSBRNA2T00114885001, LOC106427339, GSBRNA2T00022976001, Nit2, LOC106387438, LOC106384710

Genes (76): GSBRNA2T00000574001, GSBRNA2T00001302001, GSBRNA2T00009548001, GSBRNA2T00014796001, GSBRNA2T00016888001, GSBRNA2T00018580001, GSBRNA2T00019890001, GSBRNA2T00020669001, GSBRNA2T00021917001, GSBRNA2T00022976001, GSBRNA2T00030731001, GSBRNA2T00032432001, GSBRNA2T00032852001, GSBRNA2T00036252001, GSBRNA2T00036978001, GSBRNA2T00046522001, GSBRNA2T00050235001, GSBRNA2T00050766001, GSBRNA2T00054164001, GSBRNA2T00056336001, GSBRNA2T00057653001, GSBRNA2T00058113001, GSBRNA2T00061440001, GSBRNA2T00067968001, GSBRNA2T00068741001, GSBRNA2T00073506001, GSBRNA2T00075894001, GSBRNA2T00078328001, GSBRNA2T00084663001, GSBRNA2T00089019001, GSBRNA2T00093392001, GSBRNA2T00095381001, GSBRNA2T00097526001, GSBRNA2T00108334001, GSBRNA2T00114885001, GSBRNA2T00115892001, GSBRNA2T00119371001, GSBRNA2T00120430001, GSBRNA2T00120796001, GSBRNA2T00120798001, GSBRNA2T00120806001, GSBRNA2T00121115001, GSBRNA2T00123185001, GSBRNA2T00131227001, GSBRNA2T00133636001, GSBRNA2T00136938001, GSBRNA2T00143467001, GSBRNA2T00145972001, GSBRNA2T00147251001, LOC106346773, LOC106353777, LOC106357570, LOC106361376, LOC106371001, LOC106371701, LOC106374221, LOC106374472, LOC106375778, LOC106376414, LOC106384710, LOC106387438, LOC106392762, LOC106395116, LOC106395273, LOC106398096, LOC106402186, LOC106403172, LOC106410467, LOC106411347, LOC106423972, LOC106427339, LOC106430840, LOC106439341, LOC106445448, LOC111206442, Nit2